Organism: Schrenkiella parvula
Source: MapMan bin assignment (PLAZA 5.0)

Genes assigned to this bin (1):
- Sp3g16050

MapMan bin: Photosynthesis > photophosphorylation > cytochrome b6/f complex > assembly > assembly factor (DAC)
Identifier: 1.1.2.9.6
Parent bin: Photosynthesis > photophosphorylation > cytochrome b6/f complex > assembly
